Lipoprotein biosynthesis (signal peptide cleavage) in Spirosoma fluviale

Class: Protein modification. Proteins placed by automatic annotation (unreviewed entries).

Other members. Genes: lspA (SAMN06269250_5158, A0A286GKV5)
